# ASIC4
Organism: Homo sapiens
Evidence: text mining, prediction, high-throughput screens or automatic expansion of pathway diagrams; not curated as such by hand
Identifier: Q96FT7
Protein name: Acid-sensing ion channel 4

Text-mined or predicted regulation:
Transcription factors without a cited paper, each regulates transcription of ASIC4: CCNT2 [ENCODE-proximal]; CTCF, EGR1, FOS, FOXP1, TFAP2C [PAZAR, DoRothEA confidence D]; E2F5, GFI1B, SMAD1, TCF7, ZBTB7A, ZNF318, ZNF644, ZNF740 [ReMap, DoRothEA confidence D]; NEUROD1 [HOCOMOCO, JASPAR, ReMap, DoRothEA confidence C]; TAL1 [ENCODE-proximal, PAZAR, DoRothEA confidence D]